Valine, leucine and isoleucine biosynthesis - Xanthomonas tesorieronis
KEGG pathway xts00290
Organism: Xanthomonas tesorieronis (Prokaryotes > Bacteria > other Gammaproteobacteria > Xanthomonas)
The steps and any description are KEGG's general ones. This genome's genes are matched to them by orthology.
Only part of this genome's gene assignments is listed here.
Class: Metabolism > Amino acid metabolism

## Valine/isoleucine biosynthesis, pyruvate => valine / 2-oxobutanoate => isoleucine (module M00019, complete in this genome)
(1) Pyruvate => (S)-2-Acetolactate. (S)-2-Acetolactate + CO2 <=> 2 Pyruvate (R00226, EC 2.2.1.6). Catalysed by acetolactate synthase I/II/III large subunit: ilvG (AB3X08_04560).
(2) (S)-2-Acetolactate <=> 3-Hydroxy-3-methyl-2-oxobutanoic acid (R05071, EC 1.1.1.86). Catalysed by ketol-acid reductoisomerase: ilvC (AB3X08_04565).
(3) 3-Hydroxy-3-methyl-2-oxobutanoic acid <=> (R)-2,3-Dihydroxy-3-methylbutanoate. (R)-2,3-Dihydroxy-3-methylbutanoate + NADP+ <=> 3-Hydroxy-3-methyl-2-oxobutanoic acid + NADPH + H+ (R04440, EC 1.1.1.86). Catalysed by ketol-acid reductoisomerase: ilvC.
- Alternative to steps 2-3: (S)-2-Acetolactate => (R)-2,3-Dihydroxy-3-methylbutanoate. (R)-2,3-Dihydroxy-3-methylbutanoate + NADP+ <=> (S)-2-Acetolactate + NADPH + H+ (R04439, EC 1.1.1.86). Catalysed by ketol-acid reductoisomerase: ilvC.
(4) (R)-2,3-Dihydroxy-3-methylbutanoate => 3-Methyl-2-oxobutanoic acid. (R)-2,3-Dihydroxy-3-methylbutanoate <=> 3-Methyl-2-oxobutanoic acid + H2O (R04441, EC 4.2.1.9). Catalysed by dihydroxy-acid dehydratase: ilvD (AB3X08_02125).
(5) 3-Methyl-2-oxobutanoic acid => L-Valine. L-Valine + 2-Oxoglutarate <=> 3-Methyl-2-oxobutanoic acid + L-Glutamate (R01214, EC 2.6.1.42). Catalysed by branched-chain amino acid aminotransferase: AB3X08_17410.
(6) New starting compound: 2-Oxobutanoate => (S)-2-Aceto-2-hydroxybutanoate. Pyruvate + 2-Oxobutanoate <=> (S)-2-Aceto-2-hydroxybutanoate + CO2 (R08648, EC 2.2.1.6). Catalysed by acetolactate synthase I/II/III large subunit: ilvG.
(7) (S)-2-Aceto-2-hydroxybutanoate <=> (R)-3-Hydroxy-3-methyl-2-oxopentanoate (R05069, EC 1.1.1.86). Catalysed by ketol-acid reductoisomerase: ilvC.
(8) (R)-3-Hydroxy-3-methyl-2-oxopentanoate <=> (R)-2,3-Dihydroxy-3-methylpentanoate. (R)-2,3-Dihydroxy-3-methylpentanoate + NADP+ <=> (R)-3-Hydroxy-3-methyl-2-oxopentanoate + NADPH + H+ (R05068, EC 1.1.1.86). Catalysed by ketol-acid reductoisomerase: ilvC.
(9) (R)-2,3-Dihydroxy-3-methylpentanoate => (S)-3-Methyl-2-oxopentanoic acid. (R)-2,3-Dihydroxy-3-methylpentanoate <=> (S)-3-Methyl-2-oxopentanoic acid + H2O (R05070, EC 4.2.1.9). Catalysed by dihydroxy-acid dehydratase: ilvD.
(10) (S)-3-Methyl-2-oxopentanoic acid => L-Isoleucine. L-Isoleucine + 2-Oxoglutarate <=> (S)-3-Methyl-2-oxopentanoic acid + L-Glutamate (R02199, EC 2.6.1.42). Catalysed by branched-chain amino acid aminotransferase: AB3X08_17410.

## Leucine biosynthesis, 2-oxoisovalerate => 2-oxoisocaproate (module M00432, complete in this genome)
(1) 3-Methyl-2-oxobutanoic acid + Acetyl-CoA => alpha-Isopropylmalate. Reaction R01213.
(2) alpha-Isopropylmalate <=> (2R,3S)-3-Isopropylmalate. alpha-Isopropylmalate <=> 2-Isopropylmaleate + H2O (R03968, EC 4.2.1.33). Catalysed by 3-isopropylmalate/(R)-2-methylmalate dehydratase large subunit: leuC (AB3X08_04540); 3-isopropylmalate/(R)-2-methylmalate dehydratase small subunit: leuD (AB3X08_04530). Then: (2R,3S)-3-Isopropylmalate <=> 2-Isopropylmaleate + H2O (R04001, EC 4.2.1.33). Catalysed by 3-isopropylmalate/(R)-2-methylmalate dehydratase large subunit: leuC; 3-isopropylmalate/(R)-2-methylmalate dehydratase small subunit: leuD.
(3) (2R,3S)-3-Isopropylmalate => 4-Methyl-2-oxopentanoate. (2R,3S)-3-Isopropylmalate + NAD+ <=> (2S)-2-Isopropyl-3-oxosuccinate + NADH + H+ (R04426, EC 1.1.1.85). Catalysed by 3-isopropylmalate dehydrogenase: leuB (AB3X08_04525). Then: 4-Methyl-2-oxopentanoate + CO2 <=> (2S)-2-Isopropyl-3-oxosuccinate (R01652). Non-enzymatic.

## Isoleucine biosynthesis, pyruvate => 2-oxobutanoate (module M00535, partly present)
(1) Pyruvate => (R)-2-Methylmalate. Reaction R07399.
(2) (R)-2-Methylmalate => 2-Methylmaleate. (R)-2-Methylmalate <=> 2-Methylmaleate + H2O (R03896, EC 4.2.1.35). Catalysed by 3-isopropylmalate/(R)-2-methylmalate dehydratase large subunit: leuC; 3-isopropylmalate/(R)-2-methylmalate dehydratase small subunit: leuD.
(3) 2-Methylmaleate => D-erythro-3-Methylmalate. 2-Methylmaleate + H2O <=> D-erythro-3-Methylmalate (R03898, EC 4.2.1.35). Catalysed by 3-isopropylmalate/(R)-2-methylmalate dehydratase large subunit: leuC; 3-isopropylmalate/(R)-2-methylmalate dehydratase small subunit: leuD.
(4) D-erythro-3-Methylmalate => 2-Oxobutanoate. 2-Oxobutanoate + CO2 + NADH + H+ <=> D-erythro-3-Methylmalate + NAD+ (R00994, EC 1.1.1.85). Catalysed by 3-isopropylmalate dehydrogenase: leuB.

## Further reactions
- L-Threonine => 2-Oxobutanoate. L-Threonine <=> 2-Oxobutanoate + Ammonia (R00996, EC 4.3.1.19). Catalysed by threonine dehydratase: AB3X08_02235, AB3X08_04550.
- L-Leucine <=> 4-Methyl-2-oxopentanoate. L-Leucine + 2-Oxoglutarate <=> 4-Methyl-2-oxopentanoate + L-Glutamate (R01090, EC 2.6.1.42). Catalysed by branched-chain amino acid aminotransferase: AB3X08_17410.

## Modules complete in this genome
- Valine/isoleucine biosynthesis, pyruvate => valine / 2-oxobutanoate => isoleucine (M00019)
- Isoleucine biosynthesis, threonine => 2-oxobutanoate => isoleucine (M00570)
- Leucine biosynthesis, 2-oxoisovalerate => 2-oxoisocaproate (M00432)
